Virion - Ebolavirus, Lyssavirus and Morbillivirus - Dermacentor albipictus (winter tick)
KEGG pathway dalb03265
Organism: Dermacentor albipictus (winter tick) (Eukaryotes > Animals > other Arthropods > Chelicerates)
Derived from the reference map by orthology, which does not show that the pathway is active here.
Class: Genetic Information Processing > Information processing in viruses

## Genes
- 135915595: NPC intracellular cholesterol transporter 1-like isoform X1 [K12385]
- 139057489: NPC intracellular cholesterol transporter 1-like [K12385]
- Fas2 (135917174): (RefSeq) fasciclin-2 isoform X1 [K06491]
